One subsystem of Gut microbiome atlas model msp_0894, a genome-scale metabolic model of unclassified Prevotella (metagenomic species pangenome msp_0894): 6 reactions.
The model file names no subsystems; reactions are grouped by the subsystem or pathway that their identifiers have in BiGG, VMH, KEGG or MetaCyc, so a group may be only a fragment of its pathway.

1. dTDP-4-amino-4,6-dideoxy-D-glucose:2-oxoglutarate aminotransferase, EC 2.6.1.33
   2-Oxoglutarate + dTDP-4-amino-4,6-dideoxy-D-glucose → L-Glutamate + dTDP-4-oxo-6-deoxy-D-glucose  (cytosol)

2. rxn03807, EC 4.2.1.-, 4.2.1.159
   dTDP-4-oxo-6-deoxy-D-glucose → H2O + dTDP-3,4-dioxo-2,6-dideoxy-D-glucose  (cytosol)

3. dTDP-4-oxo-2,6-dideoxy-D-glucose:NADP+ 3-oxidoreductase, EC 1.1.1.-
   NADPH + H+ + dTDP-3,4-dioxo-2,6-dideoxy-D-glucose ⇌ NADP + dTDP-4-oxo-2,6-dideoxy-D-glucose  (cytosol)

4. rxn04290, EC 4.2.1.-
   dTDP-4-oxo-6-deoxy-D-glucose → H2O + H+ + dTDP 1-ester with (6R)-5,6-dihydro-4-hydroxy-6-methyl-5-oxo-2H-pyran  (cytosol)

5. rxn04285, EC 2.6.1.89
   2-Oxoglutarate + dTDP-3-amino-3,6-dideoxy-D-glucose → L-Glutamate + dTDP-3-oxo-6-deoxy-D-glucose  (cytosol)

6. rxn04288, EC 2.6.1.-
   2-Oxoglutarate + dTDP-3-amino-3,4,6-trideoxy-D-glucose → L-Glutamate + dTDP-3-oxo-4,6-dideoxy-D-glucose  (cytosol)

Subsystem: Polyketide sugar unit biosynthesis